coumarin biosynthesis (via 2-coumarate)

Organism: Zea mays
Source: MaizeCyc Gramene table (computationally predicted pathway/genome database)

Reactions in order:
1. H+ + trans-cinnamate + dioxygen + NADPH => H2O + NADP+ + 2-coumarate (EC 1.14.13.14; TRANS-CINNAMATE-2-MONOOXYGENASE-RXN)
   no enzyme is linked to this step in the database
2. UDP-α-D-glucose + 2-coumarate => H+ + trans-β-D-glucosyl-2-hydroxycinnamate + UDP (EC 2.4.1.114; 2.4.1.114-RXN)
   no enzyme is linked to this step in the database
3. trans-β-D-glucosyl-2-hydroxycinnamate => cis-β-D-glucosyl-2-hydroxycinnamate (EC 5.2.1; RXN-8035)
   no enzyme is linked to this step in the database
4. cis-β-D-glucosyl-2-hydroxycinnamate + H2O => coumarinate + D-glucopyranose (EC 3.2.1.21; RXN-8036)
   enzyme: Beta-glucosidase, encoded by GBWI-50386, GBWI-75973, GBWI-64283, GBWI-65678, GBWI-48957, GBWI-50387, GBWI-87143, GBWI-87141
5. H+ + coumarinate => coumarin + H2O (RXN-8037; spontaneous)

Genes (8): GBWI-50386, GBWI-75973, GBWI-64283, GBWI-65678, GBWI-48957, GBWI-50387, GBWI-87143, GBWI-87141

Identifier: PWY-5176
Pathway class: Coumarins Biosynthesis
Linked pathways: trans-cinnamate -> phenylpropanoid biosynthesis, initial reactions
Evidence in the reference record: experimental
References: PMID 15579073, 16472213, 15579072, 4153528, 13917373, 16661155, 14458750, 13753452, 5921806, 16656000, 5836500, 16662108, 13673026

Summary (from the reference record of this pathway):
ARACYC The presence of this pathway in Arabidopsis has been inferred based on the observation of o- and p-coumarate in Arabidopsis metabolite profilies (Sumner, personal communication). METACYC General background: A widespread group of phenolics in plants termed coumarins constitute lactones of phenylpropanoids with a 2H-benzopyran-2-one nucleus. At least 1000 natural occurring coumarins, among them about 300 simple coumarins have been found in many families of higher plants with an especially high number of structural variations encountered in the Apiaceae. The biosynthesis of the simplest member described in this pathway, i.e. coumarin represents both the specific compound and serves as an eponym of the entire compound class. Coumarin belongs to the most common coumarins in plants. The numerous pharmacological and physiological effects of coumarin and its more complex derivatives such as the furanocoumarins and prenylated coumarins have drawn significant interest of researchers across different scientific areas. Coumarins are known to exhibit anti-inflammatory as well as antioxidant activities and often serve as model compounds for synthetic drugs [PMID 15579073] [PMID 16472213]. Moreover, extensive research into their pharmacological and therapeutic properties for many years has resulted in the acknowledgment of their therapeutic role in the treatment of cancer [PMID 15579072]. About the pathway: In contrast to most of the coumarins, which are biosynthesized through 4-coumaric acid and umbelliferone, the formation of coumarin occurs via 2-coumaric acid [PMID 4153528]. In general phenylalanine and trans-cinnamic acid are considered the precursor for the coumarin biosynthesis but Stoker [PMID 13917373] also reported the formation of coumarin from cis-cinnamic acid. Although free coumarin is found in small amounts in plants their β-glucoside(s) is the predominant accumulating compound. The corresponding glucosyltransferase has been partially purified from and characterized in Melilotus alba [PMID 16661155]. Interestingly, the formed trans-2-coumarate β-D-glucoside was not accepted as substrate for the subsequent β-glucosidase reaction. The enzyme only catalyzed the cis-isomer, i.e. coumarinic acid β-D-glucoside (also referred to as bound coumarin - [PMID 14458750]) forming coumarinate [PMID 13753452]. The way the isomerization occurs is not entirely resolved. While there is strong evidence that the trans-cis isomerization occurs spontaneously by means of UV-light [PMID 5921806] [PMID 16656000] the existence of a light-induced isomerase enzyme system has not been ruled out. Stoker [PMID 5836500] presented evidence for the involvement of an isomerase system in this process and found that plants kept in daylight or in the dark did not significantly differ with regard to the amount of coumarin. The last step of the pathway is the spontaneous lactonization of coumarinate forming coumarin. The typical 'hay' smell of coumarin is only found when plants are wounded. It has been established that the glucosylated coumarins accumulate in the vacuole while the β-glucosidase is located to the extraplasmatic space [PMID 16662108]. Hence, the physical contact of the enzyme and its substrate (coumarin glucosides) only occurs after the breakup of the cell and its organelles. Coumarin itself is not a dead end product but is rather readily further metabolized [PMID 13673026].
